Organism: Zea mays CML52
Source: MaizeGDB_E2P2_CML52 E2P2 pathway table (computationally predicted pathway/genome database)

Reaction steps:
1. L-tyrosine => 4-coumarate + ammonium (EC 4.3.1.23, 4.3.1.25)
   no enzyme is linked to this step in the database
2. 4-coumarate + dioxygen + FADH2 => trans-caffeate + H2O + FAD + H+ (EC 1.14.14)
   no enzyme is linked to this step in the database
3. L-tyrosine + dioxygen + FADH2 => L-dopa + H2O + FAD + H+ (EC 1.14.14)
   no enzyme is linked to this step in the database
4. L-dopa => trans-caffeate + ammonium (EC 4.3.1.23, 4.3.1.25)
   no enzyme is linked to this step in the database
5. trans-caffeate + coenzyme A + ATP => (E)-caffeoyl-CoA + AMP + diphosphate (EC 6.2.1.12)
   enzyme: 4-coumarate--CoA ligase, encoded by Zm00019ab002810, Zm00019ab004830, Zm00019ab039870, Zm00019ab047760, Zm00019ab168230, Zm00019ab177750, Zm00019ab223530, Zm00019ab286520, Zm00019ab375990, Zm00019ab389720
   follows step 2
6. S-adenosyl-L-methionine + (E)-caffeoyl-CoA => H+ + feruloyl-CoA + S-adenosyl-L-homocysteine (EC 2.1.1.104)
   enzyme: caffeoyl-CoA O-methyltransferase, encoded by Zm00019ab098740, Zm00019ab189430, Zm00019ab189440, Zm00019ab252720, Zm00019ab261170, Zm00019ab362980, Zm00019ab402670
7. feruloyl-CoA + 2-oxoglutarate + dioxygen => 6'-hydroxyferuloyl-CoA + succinate + CO2 (EC 1.14.11)
   no enzyme is linked to this step in the database
8. 6'-hydroxyferuloyl-CoA => scopoletin + coenzyme A (spontaneous)
9. (E)-caffeoyl-CoA + 2-oxoglutarate + dioxygen => 2,4,6-trihydroxycinnamoyl-CoA + succinate + CO2 (EC 1.14.11)
   no enzyme is linked to this step in the database
   follows step 5
10. 2,4,6-trihydroxycinnamoyl-CoA => esculetin + coenzyme A
   no enzyme is linked to this step in the database
11. 4-coumarate + coenzyme A + ATP => (E)-4-coumaroyl-CoA + AMP + diphosphate (EC 6.2.1.12)
   enzyme: 4-coumarate--CoA ligase, encoded by Zm00019ab002810, Zm00019ab004830, Zm00019ab039870, Zm00019ab047760, Zm00019ab168230, Zm00019ab177750, Zm00019ab223530, Zm00019ab286520, Zm00019ab375990, Zm00019ab389720
   follows step 1
12. (E)-4-coumaroyl-CoA + 2-oxoglutarate + dioxygen => 2,4-dihydroxycinnamoyl-CoA + succinate + CO2 (EC 1.14.11)
   no enzyme is linked to this step in the database
13. 2,4-dihydroxycinnamoyl-CoA => umbelliferone + coenzyme A (spontaneous)

Genes (17): Zm00019ab002810, Zm00019ab004830, Zm00019ab039870, Zm00019ab047760, Zm00019ab168230, Zm00019ab177750, Zm00019ab223530, Zm00019ab286520, Zm00019ab375990, Zm00019ab389720, Zm00019ab098740, Zm00019ab189430, Zm00019ab189440, Zm00019ab252720, Zm00019ab261170, Zm00019ab362980, Zm00019ab402670

The pathway described above is: coumarins biosynthesis (engineered)

Identifier: PWY-7398
Pathway class: Coumarins Biosynthesis
Evidence in the reference record: experimental
References: PMID 23644174, 25927349

Summary (from the reference record of this pathway):
General Background Coumarins are a major group of plant natural products derived from the phenylpropanoid pathway. At least 1000 natural occurring coumarins, among them about 300 simple coumarins, have been found in many families of higher plants. Coumarins and their derivatives are used in many therapeutic applications including anti-bacterial agents, anti-inflammation, central nervous system stimulants, and anti-coagulants. Synthetic derivatives of 4-hydroxycoumarin such as warfarin, phenprocoumon, and acenocoumarol are among the most widely prescribed anticoagulant pharmaceuticals for the prevention and treatment of thrombosis and embolism. In addition, coumarins may have therapeutic roles in the treatment of cancers and AIDS [PMID 15579072, 17497014, 16570501, 18991629]. About This Pathway This pathway provides the de novo biosynthesis in Escherichia coli of the simple coumarins scopoletin, umbelliferone, and esculetin by connecting the coumarin formation reactions with the bacterial primary metabolism. In plants coumarins are derived from L-phenylalanine (see phenylpropanoid biosynthesis, initial reactions). In that pathway, 4-coumarate is formed from L-phenylalanine in two steps, catalyzed by EC 4.3.1.25, phenylalanine/tyrosine ammonia-lyase and EC 1.14.13.11, trans-cinnamate 4-monooxygenase, which is a cytochorme P-450 hydroxylase. Since the functional expression of plant P-450 enzymes is always difficult in bacterial systems due to their requirement for anchorage on endoplasmic reticulum and redox partners, this engineered pathway (described in [PMID 21320631]) starts with the enzyme EC 4.3.1.23, tyrosine ammonia-lyase, which converts L-tyrosine to 4-coumarate in a single step. The enzyme that was selected for this pathway is from the red yeast Rhodotorula glutinis, since it has a high activity with L-tyrosine [PMID 17204442]. The addition of the plant enzymes EC 6.2.1.12, 4-coumarate—CoA ligase and 4-coumaroyl 2'-hydroxylase enable the synthesis of umbelliferone [PMID 22168819]. The synthesis of scopoletin and esculetin involves a second challenge regarding the formation of the intermediate trans-caffeoyl-CoA. In plants, trans-caffeoyl-CoA is produced from 4-coumarate by two enzymes, one of which, EC 1.14.13.36, 5-O-(4-coumaroyl)-D-quinate 3′-monooxygenase, is another P-450 enzyme (see phenylpropanoid biosynthesis). To bypass that enzyme, this pathway utilizes the bacterial enzyme EC 1.14.14.9, 4-hydroxyphenylacetate 3-monooxygenase (encoded in Escherichia coli W by the hpaB gene) that can catalyze the hydroxylation of 4-coumarate to trans-caffeate [PMID 22475509], which is converted to trans-caffeoyl-CoA by the plant enzyme EC 6.2.1.12, 4-coumarate—CoA ligase. Once trans-caffeoyl-CoA is formed, esculetin can be produced by including the plant enzyme feruloyl-CoA 6'-hydroxylase [PMID 25927349], and scopoletin is produced by adding the plant enzyme EC 2.1.1.104, caffeoyl-CoA O-methyltransferase [PMID 18547395]. It should be notes that the final conversion in each case involves a trans-cis isomerization followed by a subsequent lactonization to close the side chain. The exact mechanism is unknown, and while no enzyme has been identified, the reaction is likely to proceed spontaneously.
